A KEGG organism pathway
Organism: Bos indicus (zebu cattle) (Eukaryotes > Animals > Mammals > Artiodactyla)
The steps and any description are KEGG's general ones. This genome's genes are matched to them by orthology.

Interactions and regulation (reference wiring, genes placed by orthology)
* Key: -> activation, -| inhibition, => induced expression, =| repressed expression, --- binding, -+- dissociation, ..> indirect effect, -/- lost interaction, ... state change.
* Calcium cation -> PRKCA/PRKCB/PRKCG
* Acetylcholine -> CHRM2; CHRM4; CHRNA7; CHRM1/CHRM3/CHRM5; CHRM5; CHRM3; CHRM1; CHRNA7 group (CHRNA7, CHRNA4, CHRNB2, CHRNA3, CHRNB4, CHRNA6)
* CHRM2 -> GNAI1 group (GNAI1, GNAI2, GNAI3, GNAO1, GNB1, GNB2, GNB3, GNB4, GNB5, GNG3, GNG4, GNG5, GNG7, GNG8, GNG11, GNG14, GNG12, GNG13, GNGT1, GNGT2, 109556958 [GNG11])
* GNAI1 group -| CACNA1A
* CHRM4 -> GNAI1 group
* CHRM1 -> GNAQ/GNA11
* GNAQ/GNA11 -> PLCB3 group (PLCB3, PLCB1, PLCB4, PLCB2)
* PLCB3 group -> D-myo-Inositol 1,4,5-trisphosphate; Diacylglycerol
* Diacylglycerol -> PRKCA/PRKCB/PRKCG
* D-myo-Inositol 1,4,5-trisphosphate -> ITPR1/ITPR2/ITPR3
* CHRM3 -> GNAQ/GNA11
* CHRM5 -> GNAQ/GNA11
* GNAI1 group -> KCNJ3/KCNJ6; PIK3CG/PIK3R6/PIK3R5
* GNAI1 group -| ADCY1 group (ADCY1, ADCY2, ADCY3, ADCY4, ADCY5, ADCY6, ADCY7, ADCY8, ADCY9)
* PIK3CG/PIK3R6/PIK3R5 -> KRAS/NRAS/109560940 [HRAS] (indirect effect)
* KRAS/NRAS/109560940 [HRAS] -> MAP2K1 (indirect effect)
* MAP2K1 -> MAPK3/MAPK1 (phosphorylation)
* MAPK3/MAPK1 -> FOS
* ADCY1 group -> 3',5'-Cyclic AMP
* 3',5'-Cyclic AMP -> PRKACB/PRKACA
* PRKACB/PRKACA -> Sodium cation/Calcium cation
* PRKACB/PRKACA -> ADCY1 group
* PRKACB/PRKACA -> MAPK3/MAPK1 (indirect effect)
* Sodium cation/Calcium cation -> CAMK2G group (CAMK2G, CAMK2D, CAMK2B, CAMK2A); FYN
* FYN -> PIK3CB group (PIK3CB, PIK3CD, PIK3CA, PIK3R1, PIK3R2, PIK3R3)
* PIK3CB group -> AKT2/AKT3 (phosphorylation)
* AKT2/AKT3 -> BCL2
* CAMK2G group -> MAPK3/MAPK1 (indirect effect)
* MAPK3/MAPK1 -> CREB1 group (CREB1, ATF4, CREB3L4, CREB3L2, CREB3, CREB3L1, CREB3L3, CREB5) (indirect effect)
* CHRNA7 group -> JAK2
* JAK2 -> PIK3CB group

Genes
* CHAT (109553654): choline O-acetyltransferase [K00623; EC 2.3.1.6]
* ACHE (109578757): acetylcholinesterase isoform X1 [K01049; EC 3.1.1.7]
* SLC18A3 (109553705): vesicular acetylcholine transporter [K14636]
* CHRM1 (109554719): LOW QUALITY PROTEIN: muscarinic acetylcholine receptor M1 [K04129]
* CHRM3 (109553948): muscarinic acetylcholine receptor M3 [K04131]
* CHRM5 (109564896): muscarinic acetylcholine receptor M5 [K04133]
* GNAQ (109562978): guanine nucleotide-binding protein G(q) subunit alpha [K04634]
* GNA11 (109561778): guanine nucleotide-binding protein subunit alpha-11 [K04635]
* PLCB3 (109554384): 1-phosphatidylinositol 4,5-bisphosphate phosphodiesterase beta-3 [K05858; EC 3.1.4.11]
* PLCB1 (109567852): 1-phosphatidylinositol 4,5-bisphosphate phosphodiesterase beta-1 isoform X1 [K05858; EC 3.1.4.11]
* PLCB4 (109567854): 1-phosphatidylinositol 4,5-bisphosphate phosphodiesterase beta-4 isoform X1 [K05858; EC 3.1.4.11]
* PLCB2 (109564927): LOW QUALITY PROTEIN: 1-phosphatidylinositol 4,5-bisphosphate phosphodiesterase beta-2 [K05858; EC 3.1.4.11]
* ITPR1 (109576135): LOW QUALITY PROTEIN: inositol 1,4,5-trisphosphate receptor type 1 [K04958]
* ITPR2 (109558547): inositol 1,4,5-trisphosphate receptor type 2 [K04959]
* ITPR3 (109576552): inositol 1,4,5-trisphosphate receptor type 3 [K04960]
* PRKCA (109573366): protein kinase C alpha type [K02677; EC 2.7.11.13]
* PRKCB (109578560): protein kinase C beta type isoform X1 [K19662; EC 2.7.11.13]
* PRKCG (109572998): protein kinase C gamma type [K19663; EC 2.7.11.13]
* KCNQ1 (109554156): potassium voltage-gated channel subfamily KQT member 1 [K04926]
* KCNQ2 (109567655): potassium voltage-gated channel subfamily KQT member 2 [K04927]
* KCNQ3 (109568184): LOW QUALITY PROTEIN: potassium voltage-gated channel subfamily KQT member 3 [K04928]
* KCNQ4 (109556439): potassium voltage-gated channel subfamily KQT member 4 [K04929]
* KCNQ5 (109563456): potassium voltage-gated channel subfamily KQT member 5 [K04930]
* KCNJ2 (109574141): inward rectifier potassium channel 2 [K04996]
* KCNJ12 (109573917): LOW QUALITY PROTEIN: ATP-sensitive inward rectifier potassium channel 12 [K05005]
* KCNJ14 (109571775): ATP-sensitive inward rectifier potassium channel 14 [K05007]
* CHRM2 (109557673): muscarinic acetylcholine receptor M2 [K04130]
* CHRM4 (109569900): muscarinic acetylcholine receptor M4 [K04132]
* GNAI1 (109557337): guanine nucleotide-binding protein G(i) subunit alpha-1 [K04630]
* GNAI2 (109576257): guanine nucleotide-binding protein G(i) subunit alpha-2 [K04630]
* GNAI3 (109555970): guanine nucleotide-binding protein G(k) subunit alpha [K04630]
* GNAO1 (109572786): guanine nucleotide-binding protein G(o) subunit alpha isoform X1 [K04534]
* GNB1 (109570386): guanine nucleotide-binding protein G(I)/G(S)/G(T) subunit beta-1 [K04536]
* GNB2 (109578415): guanine nucleotide-binding protein G(I)/G(S)/G(T) subunit beta-2 [K04537]
* GNB3 (109558919): guanine nucleotide-binding protein G(I)/G(S)/G(T) subunit beta-3 isoform X1 [K07825]
* GNB4 (109557856): guanine nucleotide-binding protein subunit beta-4 [K04538]
* GNB5 (109565125): guanine nucleotide-binding protein subunit beta-5 [K04539]
* GNG3 (109554309): guanine nucleotide-binding protein G(I)/G(S)/G(O) subunit gamma-3 [K04540]
* GNG4 (109553666): guanine nucleotide-binding protein G(I)/G(S)/G(O) subunit gamma-4 [K04541]
* GNG5 (109556134): guanine nucleotide-binding protein G(I)/G(S)/G(O) subunit gamma-5 [K04542]
* GNG7 (109561787): guanine nucleotide-binding protein G(I)/G(S)/G(O) subunit gamma-7 [K04543]
* GNG8 (109573005): guanine nucleotide-binding protein G(I)/G(S)/G(O) subunit gamma-8 [K04544]
* GNG11 (109558211): guanine nucleotide-binding protein G(I)/G(S)/G(O) subunit gamma-11 [K04546]
* 109556958: guanine nucleotide-binding protein G(I)/G(S)/G(O) subunit gamma-11 [K04546]
* GNG14 (109561546): LOW QUALITY PROTEIN: uncharacterized LOC105372280 homolog [K04347]
* GNG12 (109556175): guanine nucleotide-binding protein G(I)/G(S)/G(O) subunit gamma-12 [K04347]
* GNG13 (109578787): guanine nucleotide-binding protein G(I)/G(S)/G(O) subunit gamma-13 [K04547]
* GNGT1 (109558062): guanine nucleotide-binding protein G(T) subunit gamma-T1 [K04548]
* GNGT2 (109574071): guanine nucleotide-binding protein G(I)/G(S)/G(O) subunit gamma-T2 [K04549]
* KCNJ3 (109567564): G protein-activated inward rectifier potassium channel 1 [K04997]
* KCNJ6 (109564739): G protein-activated inward rectifier potassium channel 2 [K05000]
* PIK3CG (109557383): phosphatidylinositol 4,5-bisphosphate 3-kinase catalytic subunit gamma isoform [K21289; EC 2.7.1.153]
* PIK3R6 (109574415): phosphoinositide 3-kinase regulatory subunit 6 [K21290]
* PIK3R5 (109573250): phosphoinositide 3-kinase regulatory subunit 5 [K21290]
* 109560940: GTPase HRas-like [K02833]
* KRAS (109559581): GTPase KRas isoform X1 [K07827]
* NRAS (109555890): GTPase NRas [K07828]
* MAP2K1 (109564697): dual specificity mitogen-activated protein kinase kinase 1 isoform X1 [K04368; EC 2.7.12.2]
* MAPK3 (109578667): mitogen-activated protein kinase 3 [K04371; EC 2.7.11.24]
* MAPK1 (109570973): mitogen-activated protein kinase 1 [K04371; EC 2.7.11.24]
* FOS (109565363): proto-oncogene c-Fos [K04379]
* CHRNA7 (109575699): neuronal acetylcholine receptor subunit alpha-7 [K04809]
* CHRNA4 (109567794): neuronal acetylcholine receptor subunit alpha-4 [K04806]
* CHRNB2 (109554098): neuronal acetylcholine receptor subunit beta-2 [K04813]
* CHRNA3 (109575613): neuronal acetylcholine receptor subunit alpha-3 [K04805]
* CHRNB4 (109575779): neuronal acetylcholine receptor subunit beta-4 [K04815]
* CHRNA6 (109553360): neuronal acetylcholine receptor subunit alpha-6 isoform X1 [K04808]
* ADCY1 (109557525): adenylate cyclase type 1 [K08041; EC 4.6.1.1]
* ADCY2 (109574822): adenylate cyclase type 2 [K08042; EC 4.6.1.1]
* ADCY3 (109566330): adenylate cyclase type 3 [K08043; EC 4.6.1.1]
* ADCY4 (109564199): adenylate cyclase type 4 [K08044; EC 4.6.1.1]
* ADCY5 (109555842): adenylate cyclase type 5 [K08045; EC 4.6.1.1]
* ADCY6 (109559159): adenylate cyclase type 6 isoform X1 [K08046; EC 4.6.1.1]
* ADCY7 (109572478): adenylate cyclase type 7 isoform X1 [K08047; EC 4.6.1.1]
* ADCY8 (109568647): adenylate cyclase type 8 isoform X1 [K08048; EC 4.6.1.1]
* ADCY9 (109578364): adenylate cyclase type 9 isoform X1 [K08049; EC 4.6.1.1]
* PRKACB (109556827): LOW QUALITY PROTEIN: cAMP-dependent protein kinase catalytic subunit beta [K04345; EC 2.7.11.11]
* PRKACA (109561498): cAMP-dependent protein kinase catalytic subunit alpha [K04345; EC 2.7.11.11]
* CREB1 (109570093): cyclic AMP-responsive element-binding protein 1 isoform X1 [K05870]
* ATF4 (109559832): cyclic AMP-dependent transcription factor ATF-4 [K04374]
* CREB3L4 (109554418): cyclic AMP-responsive element-binding protein 3-like protein 4 isoform X1 [K09048]
* CREB3L2 (109557676): LOW QUALITY PROTEIN: cyclic AMP-responsive element-binding protein 3-like protein 2 [K09048]
* CREB3 (109563018): cyclic AMP-responsive element-binding protein 3 isoform X1 [K09048]
* CREB3L1 (109569868): cyclic AMP-responsive element-binding protein 3-like protein 1 [K09048]
* CREB3L3 (109561750): cyclic AMP-responsive element-binding protein 3-like protein 3 isoform X1 [K09048]
* CREB5 (109557489): cyclic AMP-responsive element-binding protein 5 isoform X1 [K09047]
* CAMK2G (109553698): calcium/calmodulin-dependent protein kinase type II subunit gamma isoform X1 [K04515; EC 2.7.11.17]
* CAMK2D (109560236): calcium/calmodulin-dependent protein kinase type II subunit delta isoform X1 [K04515; EC 2.7.11.17]
* CAMK2B (109557541): calcium/calmodulin-dependent protein kinase type II subunit beta isoform X1 [K04515; EC 2.7.11.17]
* CAMK2A (109562200): calcium/calmodulin-dependent protein kinase type II subunit alpha [K04515; EC 2.7.11.17]
* JAK2 (109562906): tyrosine-protein kinase JAK2 isoform X1 [K04447; EC 2.7.10.2]
* FYN (109563811): tyrosine-protein kinase Fyn isoform X1 [K05703; EC 2.7.10.2]
* PIK3CB (109559805): phosphatidylinositol 4,5-bisphosphate 3-kinase catalytic subunit beta isoform [K00922; EC 2.7.1.153]
* PIK3CD (109570415): phosphatidylinositol 4,5-bisphosphate 3-kinase catalytic subunit delta isoform [K00922; EC 2.7.1.153]
* PIK3CA (109557823): LOW QUALITY PROTEIN: phosphatidylinositol 4,5-bisphosphate 3-kinase catalytic subunit alpha isoform [K00922; EC 2.7.1.153]
* PIK3R1 (109574805): LOW QUALITY PROTEIN: phosphatidylinositol 3-kinase regulatory subunit alpha [K02649]
* PIK3R2 (109561418): phosphatidylinositol 3-kinase regulatory subunit beta [K02649]
* PIK3R3 (109556345): phosphoinositide-3-kinase regulatory subunit alpha/beta/delta [K02649]
* AKT2 (109572496): RAC-beta serine/threonine-protein kinase [K04456; EC 2.7.11.1]
* AKT3 (109570286): RAC-gamma serine/threonine-protein kinase isoform X1 [K04456; EC 2.7.11.1]
* BCL2 (109577782): apoptosis regulator Bcl-2 isoform X1 [K02161]
* CACNA1A (109560900): LOW QUALITY PROTEIN: voltage-dependent P/Q-type calcium channel subunit alpha-1A [K04344]
* CACNA1C (109558615): LOW QUALITY PROTEIN: voltage-dependent L-type calcium channel subunit alpha-1C [K04850]
* CACNA1D (109576190): voltage-dependent L-type calcium channel subunit alpha-1D isoform X1 [K04851]
* CACNA1F (109554975): voltage-dependent L-type calcium channel subunit alpha-1F isoform X1 [K04853]
* SLC5A7 (109565747): high affinity choline transporter 1 [K14387]

Compounds on the reference map, across all species
CoA; Acetyl-CoA; Acetate; Calcium cation; Choline; Diacylglycerol; Potassium cation; 3',5'-Cyclic AMP; D-myo-Inositol 1,4,5-trisphosphate; Sodium cation; Acetylcholine; 1-Phosphatidyl-D-myo-inositol 4,5-bisphosphate

This pathway is Cholinergic synapse - Bos indicus (zebu cattle).
KEGG pathway biu04725
Class: Organismal Systems > Nervous system

Acetylcholine (ACh) is a neurotransmitter widely distributed in the central (and also peripheral, autonomic and enteric) nervous system (CNS). In the CNS, ACh facilitates many functions, such as learning, memory, attention and motor control. When released in the synaptic cleft, ACh binds to two distinct types of receptors: Ionotropic nicotinic acetylcholine receptors (nAChR) and metabotropic muscarinic acetylcholine receptors (mAChRs). The activation of nAChR by ACh leads to the rapid influx of Na+ and Ca2+ and subsequent cellular depolarization. Activation of mAChRs is relatively slow (milliseconds to seconds) and, depending on the subtypes present (M1-M5), they directly alter cellular homeostasis of phospholipase C, inositol trisphosphate, cAMP, and free calcium. In the cleft, ACh may also be hydrolyzed by acetylcholinesterase (AChE) into choline and acetate. The choline derived from ACh hydrolysis is recovered by a presynaptic high-affinity choline transporter (CHT).

Related pathways
* Glycerophospholipid metabolism; MAPK signaling pathway; Calcium signaling pathway; Synaptic vesicle cycle; Fat digestion and absorption
